# Pyruvate metabolism - Haemophilus seminalis
KEGG pathway hsem00620
Organism: Haemophilus seminalis (Prokaryotes > Bacteria > other Gammaproteobacteria > Haemophilus)
The steps and any description are KEGG's general ones. This genome's genes are matched to them by orthology.
Class: Metabolism > Carbohydrate metabolism

Pyruvate oxidation, pyruvate => acetyl-CoA (module M00307, complete in this genome):
1) Pyruvate + Thiamin diphosphate => 2-(alpha-Hydroxyethyl)thiamine diphosphate. Pyruvate + Thiamin diphosphate <=> 2-(alpha-Hydroxyethyl)thiamine diphosphate + CO2 (R00014, EC 1.2.4.1). Catalysed by pyruvate dehydrogenase E1 component: aceE (L3077_07865).
2) 2-(alpha-Hydroxyethyl)thiamine diphosphate + Enzyme N6-(lipoyl)lysine <=> [Dihydrolipoyllysine-residue acetyltransferase] S-acetyldihydrolipoyllysine + Thiamin diphosphate (R03270, EC 1.2.4.1). Catalysed by pyruvate dehydrogenase E1 component: aceE.
3) [Dihydrolipoyllysine-residue acetyltransferase] S-acetyldihydrolipoyllysine <=> Acetyl-CoA + Enzyme N6-(dihydrolipoyl)lysine. Acetyl-CoA + Enzyme N6-(dihydrolipoyl)lysine <=> CoA + [Dihydrolipoyllysine-residue acetyltransferase] S-acetyldihydrolipoyllysine (R02569, EC 2.3.1.12). Catalysed by pyruvate dehydrogenase E2 component (dihydrolipoyllysine-residue acetyltransferase): aceF (L3077_07860).
Alternative to steps 1-3: Pyruvate => Acetyl-CoA. Pyruvate + CoA + NAD+ <=> Acetyl-CoA + CO2 + NADH + H+ (R00209, EC 1.2.1.104). Catalysed by pyruvate dehydrogenase E1 component: aceE; dihydrolipoyl dehydrogenase: lpdA (L3077_07855); pyruvate dehydrogenase E2 component (dihydrolipoyllysine-residue acetyltransferase): aceF.
4) Enzyme N6-(dihydrolipoyl)lysine <=> Enzyme N6-(lipoyl)lysine. Enzyme N6-(dihydrolipoyl)lysine + NAD+ <=> Enzyme N6-(lipoyl)lysine + NADH + H+ (R07618, EC 1.8.1.4). Catalysed by dihydrolipoyl dehydrogenase: lpdA.

Phosphate acetyltransferase-acetate kinase pathway, acetyl-CoA => acetate (module M00579, complete in this genome):
1) Acetyl-CoA <=> Acetyl phosphate. Acetyl-CoA + Orthophosphate <=> CoA + Acetyl phosphate (R00230, EC 2.3.1.8). Catalysed by phosphate acetyltransferase: pta (L3077_08085).
2) Acetyl phosphate <=> Acetate. ATP + Acetate <=> ADP + Acetyl phosphate (R00315, EC 2.7.2.1). Catalysed by acetate kinase: L3077_08080.

CAM (Crassulacean acid metabolism), dark (module M00168, complete in this genome):
1) Phosphoenolpyruvate + CO2 => Oxaloacetate. Orthophosphate + Oxaloacetate <=> H2O + Phosphoenolpyruvate + CO2 (R00345, EC 4.1.1.31). Catalysed by phosphoenolpyruvate carboxylase: ppc (L3077_06295).
2) Oxaloacetate <=> (S)-Malate. (S)-Malate + NAD+ <=> Oxaloacetate + NADH + H+ (R00342, EC 1.1.1.37). Catalysed by malate dehydrogenase: mdh (L3077_08050).

Further reactions:
(S)-Malate <=> Pyruvate + CO2. (S)-Malate + NADP+ <=> Pyruvate + CO2 + NADPH + H+ (R00216, EC 1.1.1.40). Catalysed by malate dehydrogenase (oxaloacetate-decarboxylating)(NADP+): L3077_07645.
Phosphoenolpyruvate => Pyruvate. ATP + Pyruvate <=> ADP + Phosphoenolpyruvate (R00200, EC 2.7.1.40). Catalysed by pyruvate kinase: pyk (L3077_07540).
Acetyl-CoA + Formate <=> Pyruvate. Acetyl-CoA + Formate <=> CoA + Pyruvate (R00212, EC 2.3.1.54). Catalysed by formate C-acetyltransferase: pflB (L3077_08715).
Acetyl-CoA => Malonyl-CoA. ATP + Acetyl-CoA + HCO3- <=> ADP + Orthophosphate + Malonyl-CoA (R00742, EC 6.4.1.2). Catalysed by acetyl-CoA carboxylase, biotin carboxylase subunit: accC (L3077_00415); acetyl-CoA carboxylase carboxyl transferase subunit alpha: accA (L3077_03915); acetyl-CoA carboxylase carboxyl transferase subunit beta: accD (L3077_05530); acetyl-CoA carboxylase biotin carboxyl carrier protein: accB (L3077_00410).
Acetyl-CoA => alpha-Isopropylmalate. alpha-Isopropylmalate + CoA <=> Acetyl-CoA + 3-Methyl-2-oxobutanoic acid + H2O (R01213, EC 2.3.3.13). Catalysed by 2-isopropylmalate synthase: leuA (L3077_00035).
Oxaloacetate <=> Phosphoenolpyruvate. ATP + Oxaloacetate <=> ADP + Phosphoenolpyruvate + CO2 (R00341, EC 4.1.1.49). Catalysed by phosphoenolpyruvate carboxykinase (ATP): pckA (L3077_03515).
Phosphoenolpyruvate => Pyruvate. Nucleoside triphosphate + Pyruvate <=> NDP + Phosphoenolpyruvate (R02320, EC 2.7.1.40). Catalysed by pyruvate kinase: pyk.
(S)-Malate <=> Fumarate. (S)-Malate <=> Fumarate + H2O (R01082, EC 4.2.1.2). Catalysed by fumarate hydratase, class II: fumC (L3077_07025).
Fumarate => Succinate. Quinone + Succinate <=> Hydroquinone + Fumarate (R02164, EC 1.3.5.1). Catalysed by succinate dehydrogenase flavoprotein subunit: frdA (L3077_04585); succinate dehydrogenase iron-sulfur subunit: L3077_04580; succinate dehydrogenase subunit C: frdC (L3077_04575); succinate dehydrogenase subunit D: frdD (L3077_04570).
(R)-S-Lactoylglutathione => (R)-Lactate. (R)-S-Lactoylglutathione + H2O <=> Glutathione + (R)-Lactate (R01736, EC 3.1.2.6). Catalysed by hydroxyacylglutathione hydrolase: gloB (L3077_05575), L3077_07710.
(R)-S-Lactoylglutathione <=> Methylglyoxal. (R)-S-Lactoylglutathione <=> Glutathione + Methylglyoxal (R02530, EC 4.4.1.5). Catalysed by lactoylglutathione lyase: gloA (L3077_03975).

Modules complete in this genome:
Phosphate acetyltransferase-acetate kinase pathway, acetyl-CoA => acetate (M00579)
CAM (Crassulacean acid metabolism), dark (M00168)
Pyruvate oxidation, pyruvate => acetyl-CoA (M00307)
